Organism: Natronococcus occultus SP4. Proteins placed by automatic annotation (unreviewed entries).

Sub-pathway: FMN from riboflavin (CTP route)
Step 1 of 1: CTP-dependent riboflavin kinase (EC 2.7.1.161). Genes: ribK (Natoc_2634, U3GK75)
  riboflavin + CTP = CDP + FMN + H(+) [RHEA:25021]

Pathway: FMN biosynthesis (cofactor biosynthesis) in Natronococcus occultus SP4.
